MapMan bin: RNA processing > RNA modification > adenosine deamination
Species: Brachypodium distachyon
Database: MapMan bin assignment (PLAZA 5.0)
Identifier: 16.5.1
Parent bin: RNA processing > RNA modification
Child terms with annotated genes: RNA processing > RNA modification > adenosine deamination > tRNA adenosine deaminase (TAD1) (1); RNA processing > RNA modification > adenosine deamination > TAD2-TAD3 tRNA adenosine deaminase complex (3)

RNA processing > RNA modification > adenosine deamination > tRNA adenosine deaminase (TAD1) (1):
- LOC100833349 (tRNA-specific adenosine deaminase 1)

RNA processing > RNA modification > adenosine deamination > TAD2-TAD3 tRNA adenosine deaminase complex (3):
Bradi4g22266, LOC100822778, LOC100845457
